MapMan bin: "secondary metabolism > flavonoids > flavonols;secondary metabolism > flavonoids > dihydroflavonols;lipid metabolism > exotics (steroids, squalene etc)
Species: Chlamydomonas reinhardtii
Database: MapMan bin assignment (MapMan 3, JGI v5.5)
Parent bin: "secondary metabolism > flavonoids > flavonols;secondary metabolism > flavonoids > dihydroflavonols;lipid metabolism
Child terms with annotated genes: "secondary metabolism > flavonoids > flavonols;secondary metabolism > flavonoids > dihydroflavonols;lipid metabolism > exotics (steroids, squalene etc) > 3-beta hydroxysteroid dehydrogenase/isomerase" (1)

"secondary metabolism > flavonoids > flavonols;secondary metabolism > flavonoids > dihydroflavonols;lipid metabolism > exotics (steroids, squalene etc) > 3-beta hydroxysteroid dehydrogenase/isomerase" (1):
CHLRE_10g442200v5
